L-methionine biosynthesis via salvage pathway in Venturia effusa

Class: Amino-acid biosynthesis. Proteins placed by automatic annotation (unreviewed entries).

Sub-pathway: S-methyl-5-thio-alpha-D-ribose 1-phosphate from S-methyl-5'-thioadenosine (phosphorylase route)
Step 1 of 1: S-methyl-5'-thioadenosine phosphorylase (EC 2.4.2.28). Genes: FKW77_005940 (A0A517L9E1)
  S-methyl-5'-thioadenosine + phosphate = 5-(methylsulfanyl)-alpha-D-ribose 1-phosphate + adenine [RHEA:11852]

Sub-pathway: L-methionine from S-methyl-5-thio-alpha-D-ribose 1-phosphate
Step 1 of 6: S-methyl-5-thioribose-1-phosphate isomerase (EC 5.3.1.23). Genes: MRI1 (FKW77_000786, A0A517KVQ4)
  5-(methylsulfanyl)-alpha-D-ribose 1-phosphate = 5-(methylsulfanyl)-D-ribulose 1-phosphate [RHEA:19989]
Step 2 of 6: methylthioribulose 1-phosphate dehydratase (EC 4.2.1.109). Genes: MDE1 (FKW77_010763, A0A517KYD8)
  5-(methylsulfanyl)-D-ribulose 1-phosphate = 5-methylsulfanyl-2,3-dioxopentyl phosphate + H2O [RHEA:15549]
Step 5 of 6: acireductone dioxygenase (Fe(2+)-requiring) (EC 1.13.11.54); acireductone dioxygenase (Ni(2+)-requiring) (EC 1.13.11.53). Genes: ADI1 (FKW77_009815, A0A517L475)
  1,2-dihydroxy-5-(methylsulfanyl)pent-1-en-3-one + O2 = 4-methylsulfanyl-2-oxobutanoate + formate + 2 H(+) [RHEA:24504]
  1,2-dihydroxy-5-(methylsulfanyl)pent-1-en-3-one + O2 = 3-(methylsulfanyl)propanoate + CO + formate + 2 H(+) [RHEA:14161]
